Yersinia pestis El Dorado

Carbohydrate-active enzymes of this genome, by CAZy family (locus or protein name [GenBank protein]).
Taxonomy ID: 632
Lineage: cellular organisms; Bacteria; Pseudomonadati; Pseudomonadota; Gammaproteobacteria; Enterobacterales; Yersiniaceae; Yersinia; Yersinia pseudotuberculosis complex
Glycoside Hydrolases (GH) in 41 proteins; GlycosylTransferases (GT) in 37 proteins; Polysaccharide Lyases (PL) in 7 proteins; Carbohydrate Esterases (CE) in 7 proteins; Auxiliary Activitys (AA) in 1 proteins; Carbohydrate-Binding Modules (CBM) in 8 proteins

GH1
  CH46_3874 [AJJ13847.1]
GH2
  CH46_3471 (LacZ) [AJJ13701.1]
GH3
  CH46_2301 (BglB) [AJJ16136.1]
  CH46_3509 (NagZ) [AJJ17076.1]
  CH46_302 [AJJ16623.1]
GH4
  CH46_747 (fragment) [AJJ14374.1]
  CH46_750 (fragment) [AJJ13547.1]
GH5
  CH46_162 [AJJ16012.1]
GH8
  CH46_1059 (BcsZ) (fragment) [AJJ14126.1]
GH13
  CH46_971 [AJJ14869.1]
  CH46_1491 (TreC) [AJJ15342.1]
GH20
  CH46_2478 (ChB) [AJJ15906.1]
GH23
  CH46_463 [AJJ13075.1]
  CH46_4192 [AJJ14821.1]
  CH46_2182 [AJJ14203.1]
  CH46_2668 [AJJ15838.1]
GH23+CBM50+CBM50
  CH46_4060 [AJJ14939.1]
GH24
  CH46_3013 (A17) [AJJ14670.1]
GH31
  CH46_69 [AJJ16986.1]
GH36
  CH46_3542 (RafA) [AJJ15740.1]
GH42
  CH46_65 [AJJ14181.1]
GH53
  CH46_64 [AJJ15588.1]
GH73
  CH46_3317 (FlgJ) [AJJ16302.1]
GH77
  CH46_790 (MalQ) [AJJ14880.1]
GH94
  CH46_308 [AJJ15492.1]
GH102
  CH46_4120 (MltA) [AJJ13763.1]
GH103
  CH46_3030 [AJJ14609.1]
  CH46_2149 (MltB) [AJJ15187.1]
GH105
  CH46_78 [AJJ16614.1]
GH130
  CH46_2636 [AJJ13298.1]
GH154
  CH46_75 [AJJ14128.1]
GH192
  CH46_310 [AJJ13800.1]
GHnc
  CH46_4179 [AJJ13238.1]
  CH46_3652 [AJJ15035.1]
  CH46_4176 [AJJ13549.1]
  CH46_3648 [AJJ15115.1]
  CH46_3520 [AJJ14795.1]
GT1
  CH46_3130 [AJJ15285.1]
GT2
  CH46_2001 [AJJ14478.1]
  CH46_729 [AJJ16353.1]
  CH46_860 [AJJ16224.1]
  CH46_3162 (PgaC) [AJJ13392.1]
  CH46_3132 [AJJ15329.1]
  CH46_2684 (ArnC) [AJJ14268.1]
  CH46_1990 [AJJ13041.1]
GT4
  CH46_1995 [AJJ14959.1]
  CH46_1992 [AJJ14127.1]
GT5
  CH46_1119 (GlgA) [AJJ16064.1]
GT9
  CH46_730 [AJJ13621.1]
  CH46_498 (RfaQ) [AJJ15689.1]
  CH46_858 (WaaC) [AJJ15552.1]
  CH46_857 (WaaF) [AJJ14120.1]
GT19
  CH46_4087 (LpxB) [AJJ15186.1]
GT25
  CH46_3746 [AJJ13579.1]
GT26
  CH46_1206 [AJJ13158.1]
GT28
  CH46_362 (MurG) [AJJ14258.1]
GT30
  CH46_859 [AJJ16074.1]
GT35
  CH46_791 (GlgP) (fragment) [AJJ13568.1]
  CH46_792 (MalP) (fragment) [AJJ14069.1]
  CH46_1120 (GlgP) [AJJ14761.1]
GT41
  CH46_1861 [AJJ13764.1]
GT51
  CH46_771 [AJJ13675.1]
  CH46_1697 (MrcB) [AJJ13292.1]
  CH46_2545 [AJJ14747.1]
  CH46_1537 (MtgA) [AJJ16243.1]
GT56
  CH46_1204 [AJJ13058.1]
GT60
  CH46_2154 [AJJ16088.1]
GT83
  CH46_2687 [AJJ16603.1]
GT108
  CH46_2637 [AJJ13063.1]
GT119
  CH46_363 (FtsW) [AJJ13350.1]
  CH46_2512 (MrdB) [AJJ16517.1]
GT120
  CH46_1205 [AJJ16340.1]
GT121
  CH46_497 [AJJ14056.1]
GT135
  CH46_1994 (fragment) [AJJ14604.1]
PL2
  CH46_1062 (PelY) [AJJ14195.1]
  CH46_3400 [AJJ13951.1]
PL8
  CH46_92 [AJJ14829.1]
PL17
  CH46_1615 [AJJ16795.1]
PL22
  CH46_3410 (OgL) [AJJ14019.1]
PL38
  CH46_1621 [AJJ15496.1]
  CH46_1616 [AJJ15206.1]
CE4
  CH46_4052 (fragment) [AJJ15955.1]
  CH46_2466 [AJJ16271.1]
CE4+GH153
  CH46_3163 (PgaB) [AJJ17049.1]
CE8
  CH46_492 (PemA) [AJJ15852.1]
CE9
  CH46_80 (NagA) [AJJ14190.1]
  CH46_2485 (NagA) [AJJ16465.1]
CE11
  CH46_356 (LpxC) [AJJ13674.1]
AA10
  CH46_1879 [AJJ13917.1]
CBM32
  CH46_1063 [AJJ13118.1]
CBM34+GH13
  CH46_1903 [AJJ13333.1]
CBM48+GH13
  CH46_1117 (GlgX) [AJJ13240.1]
  CH46_1116 (GlgB) [AJJ14427.1]
CBM50
  CH46_1739 [AJJ13979.1]
  CH46_3049 [AJJ14274.1]
CBM50+CBM50
  CH46_544 [AJJ13992.1]